ELOVL6: predicted functional interactions
Reactome functional interaction network. Organism: Homo sapiens.

- ELOVL6 has a predicted functional interaction (classifier score) with CERS2 (0.89), TECR (0.89).